Organism: Thermochaetoides thermophila DSM 1495. Proteins placed by automatic annotation (unreviewed entries).

Sub-pathway: 2-hydroxy-3-oxobutyl phosphate from D-ribulose 5-phosphate
Step 1 of 1: 3,4-dihydroxy-2-butanone-4-phosphate synthase (EC 4.1.99.12). Genes: CTHT_0043900 (G0S8Y7)
  D-ribulose 5-phosphate = (2S)-2-hydroxy-3-oxobutyl phosphate + formate + H(+) [RHEA:18457]

Sub-pathway: riboflavin from 2-hydroxy-3-oxobutyl phosphate and 5-amino-6-(D-ribitylamino)uracil
Step 1 of 2: 6,7-dimethyl-8-ribityllumazine synthase (EC 2.5.1.78). Genes: CTHT_0010210 (G0S0J2)
  (2S)-2-hydroxy-3-oxobutyl phosphate + 5-amino-6-(D-ribitylamino)uracil = 6,7-dimethyl-8-(1-D-ribityl)lumazine + phosphate + 2 H2O + H(+) [RHEA:26152]

Pathway: riboflavin biosynthesis (cofactor biosynthesis) in Thermochaetoides thermophila DSM 1495.
